S-adenosylmethioninamine biosynthesis in Thermoactinomyces daqus

Class: Amine and polyamine biosynthesis. Proteins placed by automatic annotation (unreviewed entries).

Sub-pathway: S-adenosylmethioninamine from S-adenosyl-L-methionine
Step 1 of 1: adenosylmethionine decarboxylase (EC 4.1.1.50). Genes: speH (H1164_10465, A0A7W1XAW8)
  S-adenosyl-L-methionine + H(+) = S-adenosyl 3-(methylsulfanyl)propylamine + CO2 [RHEA:15981]
